# KCNB2
Organism: Homo sapiens

Predicted complexes listed under this subunit:
- KCNB2, KCNF1 [hu.MAP3]
- KCNG4, KCNB2, KCNF1 [hu.MAP3]